# Biotin metabolism - Antechinus flavipes (yellow-footed antechinus)
KEGG pathway afz00780
Organism: Antechinus flavipes (yellow-footed antechinus) (Eukaryotes > Animals > Mammals > other Metatheria)
Derived from the reference map by orthology, which does not show that the pathway is active here.
Class: Metabolism > Metabolism of cofactors and vitamins

## Reactions
  Malonyl-[acp] methyl ester => 3-Ketoglutaryl-[acp] methyl ester. Malonyl-[acp] methyl ester + Malonyl-[acyl-carrier protein] <=> 3-Ketoglutaryl-[acp] methyl ester + CO2 + Acyl-carrier protein (R10115, EC 2.3.1.179). Catalysed by 3-oxoacyl-[acyl-carrier-protein] synthase II: OXSM (127564624).
  Glutaryl-[acp] methyl ester => 3-Ketopimeloyl-[acp] methyl ester. Glutaryl-[acp] methyl ester + Malonyl-[acyl-carrier protein] <=> 3-Ketopimeloyl-[acp] methyl ester + CO2 + Acyl-carrier protein (R10119, EC 2.3.1.179). Catalysed by 3-oxoacyl-[acyl-carrier-protein] synthase II: OXSM.
  Biotin => Biotinyl-5'-AMP. ATP + Biotin <=> Diphosphate + Biotinyl-5'-AMP (R01074, EC 6.3.4.10, 6.3.4.11, 6.3.4.15, 6.3.4.9). Catalysed by biotin---protein ligase: HLCS (127553814).
  Biotinyl-5'-AMP => Holo-[carboxylase]. Biotinyl-5'-AMP + Apo-[carboxylase] <=> AMP + Holo-[carboxylase] (R05145, EC 6.3.4.10, 6.3.4.11, 6.3.4.15, 6.3.4.9). Catalysed by biotin---protein ligase: HLCS.
  Biocytin => L-Lysine + Biotin. Biocytin + H2O <=> Biotin + L-Lysine (R01077, EC 3.5.1.12). Catalysed by biotinidase: BTD (127539117).
